Organism: Rattus norvegicus (translated from human by orthology)
Evidence: text mining, prediction, high-throughput screens or automatic expansion of pathway diagrams; not curated as such by hand

Text-mined or predicted regulation:
1. Transcription factors without a cited paper, each regulates transcription of [this gene product]: A0A8I5ZMQ8, A6IHU9, Egr1, Foxa1, Gata2, Gata3, Hnf4a, Tfap2c, Tp53 [PAZAR, DoRothEA confidence D]

Target: Fam20a
Identifier: I7LRF5